N-acetylmuramate degradation in Anaerocolumna sedimenticola

Class: Amino-sugar metabolism. Proteins placed by automatic annotation (unreviewed entries).

Member: N-acetylmuramic acid 6-phosphate etherase (EC 4.2.1.126). Genes: murQ (Ana3638_23140, A0A6P1TSR8)
  N-acetyl-D-muramate 6-phosphate + H2O = N-acetyl-D-glucosamine 6-phosphate + (R)-lactate [RHEA:26410]
